A KEGG organism pathway
Organism: Gottschalkia acidurici (Prokaryotes > Bacteria > other Bacillota > Gottschalkia)
Derived from the reference map by orthology, which does not show that the pathway is active here.

[Reaction sequence 1]
(1) L-Aspartate => 4-Phospho-L-aspartate. ATP + L-Aspartate <=> ADP + 4-Phospho-L-aspartate (R00480, EC 2.7.2.4). Catalysed by aspartate kinase: lysC1 (Curi_c00670), lysC2 (Curi_c11810).
(2) 4-Phospho-L-aspartate => L-Aspartate 4-semialdehyde. L-Aspartate 4-semialdehyde + Orthophosphate + NADP+ <=> 4-Phospho-L-aspartate + NADPH + H+ (R02291, EC 1.2.1.11). Catalysed by aspartate-semialdehyde dehydrogenase: asd (Curi_c11800).
(3) L-Aspartate 4-semialdehyde => (2S,4S)-4-Hydroxy-2,3,4,5-tetrahydrodipicolinate. L-Aspartate 4-semialdehyde + Pyruvate <=> (2S,4S)-4-Hydroxy-2,3,4,5-tetrahydrodipicolinate + H2O (R10147, EC 4.3.3.7). Catalysed by 4-hydroxy-tetrahydrodipicolinate synthase: dapA (Curi_c11790).
(4) (2S,4S)-4-Hydroxy-2,3,4,5-tetrahydrodipicolinate => 2,3,4,5-Tetrahydrodipicolinate. 2,3,4,5-Tetrahydrodipicolinate + NAD+ + H2O <=> (2S,4S)-4-Hydroxy-2,3,4,5-tetrahydrodipicolinate + NADH + H+ (R04198, EC 1.17.1.8). Catalysed by 4-hydroxy-tetrahydrodipicolinate reductase: dapB (Curi_c11780). Alternatively: 2,3,4,5-Tetrahydrodipicolinate + NADP+ + H2O <=> (2S,4S)-4-Hydroxy-2,3,4,5-tetrahydrodipicolinate + NADPH + H+ (R04199, EC 1.17.1.8). Catalysed by 4-hydroxy-tetrahydrodipicolinate reductase: dapB.
(5) 2,3,4,5-Tetrahydrodipicolinate => L-2-Amino-6-oxoheptanedioate. L-2-Amino-6-oxoheptanedioate <=> 2,3,4,5-Tetrahydrodipicolinate + H2O (R04336). Non-enzymatic.
(6) L-2-Amino-6-oxoheptanedioate <=> meso-2,6-Diaminoheptanedioate. meso-2,6-Diaminoheptanedioate + NADP+ + H2O <=> L-2-Amino-6-oxoheptanedioate + Ammonia + NADPH + H+ (R02755, EC 1.4.1.16). Catalysed by diaminopimelate dehydrogenase: ddh (Curi_c28460).
(7) meso-2,6-Diaminoheptanedioate => L-Lysine. meso-2,6-Diaminoheptanedioate <=> L-Lysine + CO2 (R00451, EC 4.1.1.20). Catalysed by diaminopimelate decarboxylase: lysA (Curi_c11820).

[Further reactions]
N-Succinyl-2-L-amino-6-oxoheptanedioate <=> N-Succinyl-LL-2,6-diaminoheptanedioate. N-Succinyl-LL-2,6-diaminoheptanedioate + 2-Oxoglutarate <=> N-Succinyl-2-L-amino-6-oxoheptanedioate + L-Glutamate (R04475, EC 2.6.1.17). Catalysed by acetylornithine/N-succinyldiaminopimelate aminotransferase: argD (Curi_c18490).
meso-2,6-Diaminoheptanedioate => UDP-N-acetylmuramoyl-L-alanyl-gamma-D-glutamyl-meso-2,6-diaminopimelate. ATP + UDP-N-acetylmuramoyl-L-alanyl-D-glutamate + meso-2,6-Diaminoheptanedioate <=> ADP + Orthophosphate + UDP-N-acetylmuramoyl-L-alanyl-gamma-D-glutamyl-meso-2,6-diaminopimelate (R02788, EC 6.3.2.13). Catalysed by UDP-N-acetylmuramoyl-L-alanyl-D-glutamate--2,6-diaminopimelate ligase: murE1 (Curi_c08350), murE2 (Curi_c12970).
UDP-N-acetylmuramoyl-L-alanyl-gamma-D-glutamyl-meso-2,6-diaminopimelate => UDP-N-acetylmuramoyl-L-alanyl-D-glutamyl-6-carboxy-L-lysyl-D-alanyl-D-alanine. ATP + UDP-N-acetylmuramoyl-L-alanyl-gamma-D-glutamyl-meso-2,6-diaminopimelate + D-Alanyl-D-alanine <=> ADP + Orthophosphate + UDP-N-acetylmuramoyl-L-alanyl-D-glutamyl-6-carboxy-L-lysyl-D-alanyl-D-alanine (R04617, EC 6.3.2.10). Catalysed by UDP-N-acetylmuramoyl-tripeptide--D-alanyl-D-alanine ligase: murF (Curi_c10940).
L-Homoserine <=> L-Aspartate 4-semialdehyde. L-Homoserine + NAD+ <=> L-Aspartate 4-semialdehyde + NADH + H+ (R01773, EC 1.1.1.3). Catalysed by homoserine dehydrogenase: hom (Curi_c00680).
L-Homoserine <=> L-Aspartate 4-semialdehyde. L-Homoserine + NADP+ <=> L-Aspartate 4-semialdehyde + NADPH + H+ (R01775, EC 1.1.1.3). Catalysed by homoserine dehydrogenase: hom.

Name of this pathway: Lysine biosynthesis - Gottschalkia acidurici
KEGG pathway cad00300
Class: Metabolism > Amino acid metabolism

[Modules complete in this genome]
Lysine biosynthesis, DAP dehydrogenase pathway, aspartate => lysine (M00526)
